One subsystem of EMBL GEMs Arabia massiliensis Marseille P3078, a genome-scale metabolic model of Arabia massiliensis Marseille P3078: 3 reactions and 2 genes.
The model file names no subsystems; reactions are grouped by the subsystem or pathway that their identifiers have in BiGG, VMH, KEGG or MetaCyc, so a group may be only a fragment of its pathway.

1. Carbamate kinase, EC 2.7.2.2
   ATP + CO2 + Ammonium <-> ADP + Carbamoyl phosphate + 2 H+  (cytosol)
   Genes: WP_080797065.1

2. Ferredoxin-nitrate reductase, EC 1.7.7.2
   2 H+ + Nitrate + 2 Reduced ferredoxin -> H2O + Nitrite + 2 Oxidized ferredoxin  (cytosol)
   Genes: WP_080798877.1

3. Nitrite Reductase (Ubiquinole-8, periplasm)
   3 Ubiquinol-8 [cytosol] + 2 H+ [periplasm] + Nitrite [periplasm] -> 3 Ubiquinone-8 [cytosol] + 2 H2O [periplasm] + Ammonium [periplasm]

Genes: WP_080797065.1, WP_080798877.1

Subsystem: Nitrogen metabolism